Organism: Bacillus mesophilum. Proteins placed by automatic annotation (unreviewed entries).

Sub-pathway: heme O from protoheme
Step 1 of 1: heme o synthase (EC 2.5.1.141). Genes: ctaB (F7732_20225, A0A7V7RI93), ctaB (F7732_01560, A0A7V7RPN7)
  heme b + (2E,6E)-farnesyl diphosphate + H2O = Fe(II)-heme o + diphosphate [RHEA:28070]

Pathway: heme O biosynthesis (porphyrin-containing compound metabolism) in Bacillus mesophilum.
